Tricarboxylic acid cycle in Bordetella genomosp. 13

Class: Carbohydrate metabolism. Proteins placed by automatic annotation (unreviewed entries).

Sub-pathway: succinate from succinyl-CoA (ligase route)
Step 1 of 1: succinate--CoA ligase (ADP-forming) (EC 6.2.1.5); succinate--CoA ligase (GDP-forming) (EC 6.2.1.4). Genes: sucC (CAL15_09920, A0A1W6ZBB1), sucD (CAL15_09915, A0A1W6ZBH7)
  succinate + ATP + CoA = succinyl-CoA + ADP + phosphate [RHEA:17661]
  GTP + succinate + CoA = succinyl-CoA + GDP + phosphate [RHEA:22120]

Sub-pathway: fumarate from succinate (eukaryal route)
Step 1 of 1: succinate dehydrogenase (EC 1.3.5.1). Genes: CAL15_16310 (A0A1W6ZEW2)
  a quinone + succinate = fumarate + a quinol [RHEA:40523]

Sub-pathway: (S)-malate from fumarate
Step 1 of 1: fumarate hydratase (EC 4.2.1.2). Genes: fumC (CAL15_07365, A0A1W6ZAD6), fumC (CAL15_19340, A0A1W6ZFZ6)
  (S)-malate = fumarate + H2O [RHEA:12460]

Sub-pathway: oxaloacetate from (S)-malate (quinone route)
Step 1 of 1: malate dehydrogenase (quinone) (EC 1.1.5.4). Genes: mqo (CAL15_02300, A0A1W6Z870)
  (S)-malate + a quinone = a quinol + oxaloacetate [RHEA:46012]

Sub-pathway: isocitrate from oxaloacetate
Step 1 of 2: citrate synthase (unknown stereospecificity) (EC 2.3.3.16); citrate (Si)-synthase (EC 2.3.3.1). Genes: CAL15_16295 (A0A1W6ZEQ9)
  oxaloacetate + acetyl-CoA + H2O = citrate + CoA + H(+) [RHEA:16845]
Step 1 of 2: citrate synthase (unknown stereospecificity) (EC 2.3.3.16); citrate (Si)-synthase (EC 2.3.3.1); 2-methylcitrate synthase (EC 2.3.3.5). Genes: CAL15_16345 (A0A1W6ZER8)
  oxaloacetate + acetyl-CoA + H2O = citrate + CoA + H(+) [RHEA:16845]
  propanoyl-CoA + oxaloacetate + H2O = (2S,3S)-2-methylcitrate + CoA + H(+) [RHEA:23780]
Step 2 of 2: aconitate hydratase (EC 4.2.1.3). Genes: CAL15_11215 (A0A1W6ZBY0), CAL15_15575 (A0A1W6ZEH8)
  citrate = D-threo-isocitrate [RHEA:10336]
Step 2 of 2: aconitate hydratase (EC 4.2.1.3); 2-methylisocitrate dehydratase (EC 4.2.1.99). Genes: CAL15_15540 (A0A1W6ZEB9)
  citrate = D-threo-isocitrate [RHEA:10336]
  (2S,3R)-3-hydroxybutane-1,2,3-tricarboxylate = 2-methyl-cis-aconitate + H2O [RHEA:17941]

Not placed at a step:
Other members. Genes: CAL15_01800 (A0A1W6Z763), CAL15_16315 (A0A1W6ZEJ8), CAL15_19740 (A0A1W6ZG70), CAL15_21980 (A0A1W6ZHL8)
